L-arginine biosynthesis in Paenibacillus dendrobii

Class: Amino-acid biosynthesis. Proteins placed by automatic annotation (unreviewed entries).

Sub-pathway: N(2)-acetyl-L-ornithine from L-glutamate
Step 1 of 4: amino-acid N-acetyltransferase (EC 2.3.1.1); glutamate N-acetyltransferase (EC 2.3.1.35). Genes: argJ (GRF59_23795, A0A7X3INP0)
  L-glutamate + acetyl-CoA = N-acetyl-L-glutamate + CoA + H(+) [RHEA:24292]
  N(2)-acetyl-L-ornithine + L-glutamate = N-acetyl-L-glutamate + L-ornithine [RHEA:15349]
Step 2 of 4: acetylglutamate kinase (EC 2.7.2.8). Genes: argB (GRF59_23800, A0A7X3IQZ3)
  N-acetyl-L-glutamate + ATP = N-acetyl-L-glutamyl 5-phosphate + ADP [RHEA:14629]
Step 3 of 4: N-acetyl-gamma-glutamyl-phosphate reductase (EC 1.2.1.38). Genes: argC (GRF59_23790, A0A7X3IPP9)
  N-acetyl-L-glutamate 5-semialdehyde + phosphate + NADP(+) = N-acetyl-L-glutamyl 5-phosphate + NADPH + H(+) [RHEA:21588]
Step 4 of 4: acetylornithine transaminase (EC 2.6.1.11). Genes: argD (GRF59_23805, A0A7X3IMD2)
  N(2)-acetyl-L-ornithine + 2-oxoglutarate = N-acetyl-L-glutamate 5-semialdehyde + L-glutamate [RHEA:18049]

Sub-pathway: carbamoyl phosphate from bicarbonate
Step 1 of 1: carbamoyl-phosphate synthase (glutamine-hydrolyzing) (EC 6.3.5.5). Genes: carA (GRF59_16390, A0A7X3LGV9)
  hydrogencarbonate + L-glutamine + 2 ATP + H2O = carbamoyl phosphate + L-glutamate + 2 ADP + phosphate + 2 H(+) [RHEA:18633]
  L-glutamine + H2O = L-glutamate + NH4(+) [RHEA:15889]
Step 1 of 1: carbamoyl-phosphate synthase (glutamine-hydrolyzing) (EC 6.3.5.5); carbamoyl-phosphate synthase (ammonia) (EC 6.3.4.16). Genes: carB (GRF59_16385, A0A7X3LIE9)
  hydrogencarbonate + L-glutamine + 2 ATP + H2O = carbamoyl phosphate + L-glutamate + 2 ADP + phosphate + 2 H(+) [RHEA:18633]
  hydrogencarbonate + NH4(+) + 2 ATP = carbamoyl phosphate + 2 ADP + phosphate + 2 H(+) [RHEA:18029]

Sub-pathway: L-arginine from L-ornithine and carbamoyl phosphate
Step 2 of 3: argininosuccinate synthase (EC 6.3.4.5). Genes: argG (GRF59_23815, A0A7X3LJU5)
  L-citrulline + L-aspartate + ATP = 2-(N(omega)-L-arginino)succinate + AMP + diphosphate + H(+) [RHEA:10932]
Step 3 of 3: argininosuccinate lyase (EC 4.3.2.1). Genes: argH (GRF59_23820, A0A7X3LI62), argH (GRF59_26360, A0A7X3LJE2)
  2-(N(omega)-L-arginino)succinate = fumarate + L-arginine [RHEA:24020]

Not placed at a step:
Other members. Genes: argR (GRF59_15490, A0A7X3IKC3)
